Prephenate biosynthesis in Mycolicibacterium helvum

Class: Metabolic intermediate biosynthesis. Proteins placed by automatic annotation (unreviewed entries).

Sub-pathway: prephenate from chorismate
Step 1 of 1: chorismate mutase (EC 5.4.99.5). Genes: MHEL_52430 (A0A7I7TDA4)
  chorismate = prephenate [RHEA:13897]
